N-glycan degradation in Bacillus cereus subsp cytotoxis NVH 391 98
Subsystem of AGORA2 Bacillus cereus subsp cytotoxis NVH 391 98, a genome-scale metabolic model of Bacillus cereus subsp cytotoxis NVH 391 98, version 2.01. It holds 3 reactions and 2 genes.

1. CMP-N-acetylneuraminate:alpha-N-acetylneuraminyl-2,3-beta-D-galactoside alpha-2,8-N-acetylneuraminyltransferase
   CMP-N-acetyl-beta-neuraminate(2-) + alpha-N-acetylneuraminosyl-(2->3)-beta-D-galactosyl-(1->4)-beta-D-glucosylceramide(1-) <-> CMP + GD3 + H+  (cytosol)
   Genes: BCER98_RS14505

2. CMP-N-acetylneuraminate:alpha-N-acetylneuraminyl-2,3-beta-D-galactoside alpha-2,8-N-acetylneuraminyltransferase
   alpha-N-Acetylneuraminyl-2,3-beta-D-galactosyl-R + CMP-N-acetyl-beta-neuraminate(2-) <-> alpha-N-Acetylneuraminyl-2,8-alpha-N-acetylneuraminyl-2,3-beta-D- galactosyl-R + CMP + H+  (cytosol)
   Genes: BCER98_RS14505

3. D-Galactosyl-N-acetyl-D-galactosaminyl-(N-acetylneuraminyl)-D- galactosyl-D-glucosylceramide galactohydrolase
   ganglioside GM1 + H2O <-> N-Acetyl-D-galactosaminyl-1,4-beta-N-acetylneuraminyl-2,3-alpha-D- galactosyl-1,4-beta-D-glucosylceramide + D-Galactose  (cytosol)
   Genes: BCER98_RS12025